Fatty acids biosynthesis in Qiania dongpingensis NSJ-38

Genome GCF_014337195.1 (Clostridia); 10 of 15 orthologous groups present.

- AccA, Acetyl-CoA carboxylase alpha subunit (COG0825; EC 6.4.1.2): H9Q78_RS08565 (WP_249300986.1, 577 aa)
- AccB, Biotin carboxyl carrier protein (COG0511): H9Q78_RS08550 (WP_249300981.1, 162 aa)
- AccC, Biotin carboxylase (COG0439; EC 6.3.4.14): H9Q78_RS07050 (WP_249304611.1, 397 aa)
- AccD, Acetyl-CoA carboxylase beta subunit (COG0777; EC 6.4.1.2): H9Q78_RS08565 (WP_249300986.1, 577 aa)
- FabD, Malonyl CoA-acyl carrier protein transacylase (COG0331; EC 2.3.1.39): H9Q78_RS08535 (WP_249300975.1, 309 aa)
- FabH, 3-oxoacyl-[acyl-carrier-protein] synthase III (COG0332; EC 2.3.1.41;EC 2.3.1.180): H9Q78_RS08520 (WP_249300968.1, 326 aa)
- FabG, 3-oxoacyl-[acyl-carrier-protein] reductase (COG1028; EC 1.1.1.100): H9Q78_RS01685 (WP_249303251.1, 263 aa), H9Q78_RS06095 (WP_249304297.1, 262 aa), H9Q78_RS06140 (WP_249304312.1, 252 aa), H9Q78_RS06605 (WP_249304467.1, 312 aa), H9Q78_RS06610 (WP_249304469.1, 250 aa), H9Q78_RS06620 (WP_249304472.1, 302 aa), H9Q78_RS07035 (WP_249304605.1, 247 aa), H9Q78_RS08540 (WP_249300977.1, 246 aa), H9Q78_RS10385 (WP_249301578.1, 248 aa), H9Q78_RS11205 (WP_249301763.1, 247 aa), H9Q78_RS12140 (WP_249301987.1, 255 aa), H9Q78_RS12870 (WP_249302200.1, 256 aa), H9Q78_RS13450 (WP_249302400.1, 211 aa)
- FabA, 3-hydroxymyristoyl/3-hydroxydecanoyl-[acyl carrier protein] dehydratase (COG0764; EC 4.2.1.59): H9Q78_RS08555 (WP_147597114.1, 140 aa)
- FabB, 3-oxoacyl-[acyl-carrier-protein] synthase (COG0304; EC 2.3.1.41): H9Q78_RS08545 (WP_249300979.1, 412 aa)
- AcpP, Acyl carrier protein (COG0236): H9Q78_RS01650 (WP_147596422.1, 76 aa), H9Q78_RS06440 (WP_249304417.1, 80 aa), H9Q78_RS06465 (WP_249304759.1, 2481 aa), H9Q78_RS08525 (WP_249300971.1, 77 aa), H9Q78_RS09875 (WP_249301397.1, 85 aa)
Not found in this genome: FabI (COG0623), PaaJ (COG0183), FadB (COG1250), CaiD (COG1024), CaiA (COG1960)
